# epinephrine biosynthetic pathway

Organism: Mus musculus
Source: Rat Genome Database Pathway Ontology annotations
Evidence codes: ISO sequence orthology

Those metabolic reactions involved in the biosynthesis of epinephrine. Epinephrine is primarily synthesized in adrenal chromaffin cells in response to specific stresses that activate the sympatho-adreno-medullary system.

Genes annotated directly (6):
- Qdpr (quinoid dihydropteridine reductase): ISO PMID:19342614
- Ddc (dopa decarboxylase): ISO PMID:19342614
- Slc18a2 (solute carrier family 18 (vesicular monoamine), member 2): ISO PMID:19903816
- Pnmt (phenylethanolamine-N-methyltransferase): ISO PMID:19342614; ISO PMID:7914070
- Dbh (dopamine beta hydroxylase): ISO PMID:19342614
- Th (tyrosine hydroxylase): ISO PMID:19342614

Identifier: PW:0000803
Parent terms: is a epinephrine metabolic pathway; is a catecholamine biosynthetic pathway
